A KEGG organism pathway
Organism: Brachybacterium sp. SGAir0954 (Prokaryotes > Bacteria > Actinomycetota > Brachybacterium)
Genes are placed on KEGG's reference pathway by orthology. The organism may not use every step.

Reactions
(3S,6R)-6-Isopropenyl-3-methyl-2-oxo-oxepanone => (5R)-6-Hydroxy-5-isopropenyl-2-methylhexanoate. (3S,6R)-6-Isopropenyl-3-methyl-2-oxo-oxepanone + H2O <=> (5R)-6-Hydroxy-5-isopropenyl-2-methylhexanoate (R06391, EC 3.1.1.83). Catalysed by epsilon-lactone hydrolase: C1N80_01585, C1N80_00110.
(4R,7R)-4-Isopropenyl-7-methyl-2-oxo-oxepanone => (3R)-6-Hydroxy-3-isopropenyl-heptanoate. (4R,7R)-4-Isopropenyl-7-methyl-2-oxo-oxepanone + H2O <=> (3R)-6-Hydroxy-3-isopropenyl-heptanoate (R06390, EC 3.1.1.83). Catalysed by epsilon-lactone hydrolase: C1N80_01585, C1N80_00110.
Perillyl aldehyde => Perillic acid. Perillyl aldehyde + H2O + NAD+ <=> Perillic acid + NADH + H+ (R06366, EC 1.2.1.3). Catalysed by aldehyde dehydrogenase (NAD+): C1N80_03915.
(3S,6S)-6-Isopropenyl-3-methyl-2-oxo-oxepanone => (5S)-6-Hydroxy-5-isopropenyl-2-methylhexanoate. (3S,6S)-6-Isopropenyl-3-methyl-2-oxo-oxepanone + H2O <=> (5S)-6-Hydroxy-5-isopropenyl-2-methylhexanoate (R06393, EC 3.1.1.83). Catalysed by epsilon-lactone hydrolase: C1N80_01585, C1N80_00110.
(4S,7R)-4-Isopropenyl-7-methyl-2-oxo-oxepanone => (3S)-6-Hydroxy-3-isopropenyl-heptanoate. (4S,7R)-4-Isopropenyl-7-methyl-2-oxo-oxepanone + H2O <=> (3S)-6-Hydroxy-3-isopropenyl-heptanoate (R06392, EC 3.1.1.83). Catalysed by epsilon-lactone hydrolase: C1N80_01585, C1N80_00110.

The pathway described above: Limonene and pinene degradation - Brachybacterium sp. SGAir0954
KEGG pathway brr00903
Class: Metabolism > Metabolism of terpenoids and polyketides
